Gut microbiome atlas model msp_1902: Fatty acid biosynthesis
Organism: unclassified Negativibacillus (metagenomic species pangenome msp_1902)
21 reactions.
The model file names no subsystems; reactions are grouped by the subsystem or pathway that their identifiers have in BiGG, VMH, KEGG or MetaCyc, so a group may be only a fragment of its pathway.

1. Acetyl-CoA:carbon-dioxide ligase (ADP-forming) (rxn00533), EC 6.4.1.2
   ATP + Acetyl-CoA + H2CO3 <-> ADP + Phosphate + H+ + Malonyl-CoA  (cytosol)

2. (3R)-3-Hydroxybutanoyl-[acyl-carrier protein]:NADP+ oxidoreductase (rxn05339), EC 1.1.1.100, 2.3.1.85, 2.3.1.86
   NADP + (R)-3-Hydroxybutanoyl-[acyl-carrier protein] <-> NADPH + H+ + Acetoacetyl-ACP  (cytosol)

3. Octanoyl-[acyl-carrier protein]:malonyl-[acyl-carrier-protein] (rxn05343), EC 2.3.1.41, 2.3.1.85, 2.3.1.86, 2.3.1.179, 2.3.1.180
   H+ + Octanoyl-ACP + Malonyl-acyl-carrierprotein- -> CO2 + 3-oxodecanoyl-acp + ACP  (cytosol)

4. (3R)-3-Hydroxydecanoyl-[acyl-carrier-protein]:NADP+ oxidoreductase (rxn05338), EC 1.1.1.100, 2.3.1.85, 2.3.1.86
   NADPH + H+ + 3-oxodecanoyl-acp -> NADP + (R)-3-Hydroxydecanoyl-[acyl-carrier protein]  (cytosol)

5. Tetradecanoyl-[acyl-carrier protein]:malonyl-[acyl-carrier-protein] (rxn05344), EC 2.3.1.41, 2.3.1.85, 2.3.1.86, 2.3.1.179, 2.3.1.180
   H+ + Myristoyl-ACP + Malonyl-acyl-carrierprotein- -> CO2 + 3-oxohexadecanoyl-acp + ACP  (cytosol)

6. (3R)-3-Hydroxypalmitoyl-[acyl-carrier-protein]:NADP+ oxidoreductase (rxn05336), EC 1.1.1.100, 2.3.1.85, 2.3.1.86
   NADPH + H+ + 3-oxohexadecanoyl-acp -> NADP + R-3-hydroxypalmitoyl-acyl-carrierprotein-  (cytosol)

7. dodecanoyl-[acyl-carrier-protein]:malonyl-[acyl-carrier-protein] (rxn05345), EC 2.3.1.41, 2.3.1.85, 2.3.1.86, 2.3.1.179, 2.3.1.180
   H+ + Dodecanoyl-ACP + Malonyl-acyl-carrierprotein- -> CO2 + 3-oxotetradecanoyl-acp + ACP  (cytosol)

8. (3R)-3-Hydroxytetradecanoyl-[acyl-carrier-protein]:NADP+ (rxn05342), EC 1.1.1.100, 2.3.1.85, 2.3.1.86
   NADPH + H+ + 3-oxotetradecanoyl-acp -> NADP + HMA  (cytosol)

9. butyryl-[acyl-carrier protein]:malonyl-[acyl-carrier-protein] (rxn05346), EC 2.3.1.41, 2.3.1.85, 2.3.1.86, 2.3.1.179, 2.3.1.180
   H+ + Butyryl-ACP + Malonyl-acyl-carrierprotein- -> CO2 + 3-Oxohexanoyl-[acp] + ACP  (cytosol)

10. (3R)-3-Hydroxyhexanoyl-[acyl-carrier-protein]:NADP+ oxidoreductase (rxn05337), EC 1.1.1.100, 2.3.1.85, 2.3.1.86
   NADPH + H+ + 3-Oxohexanoyl-[acp] -> NADP + D-3-Hydroxyhexanoyl-[acp]  (cytosol)

11. Acyl-[acyl-carrier-protein]:malonyl-[acyl-carrier-protein] (rxn05347), EC 2.3.1.41, 2.3.1.85, 2.3.1.86, 2.3.1.179, 2.3.1.180
   H+ + Malonyl-acyl-carrierprotein- + Acetyl-ACP -> CO2 + Acetoacetyl-ACP + ACP  (cytosol)

12. Decanoyl-[acyl-carrier protein]:malonyl-[acyl-carrier-protein] (rxn05348), EC 2.3.1.41, 2.3.1.85, 2.3.1.86, 2.3.1.179, 2.3.1.180
   H+ + Decanoyl-ACP + Malonyl-acyl-carrierprotein- -> CO2 + 3-oxododecanoyl-acp + ACP  (cytosol)

13. (3R)-3-Hydroxydodecanoyl-[acyl-carrier-protein]:NADP+ oxidoreductase (rxn05340), EC 1.1.1.100, 2.3.1.85, 2.3.1.86
   NADPH + H+ + 3-oxododecanoyl-acp -> NADP + D-3-Hydroxydodecanoyl-[acp]  (cytosol)

14. hexanoyl-[acyl-carrier protein]:malonyl-[acyl-carrier-protein] (rxn05350), EC 2.3.1.41, 2.3.1.85, 2.3.1.86, 2.3.1.179, 2.3.1.180
   H+ + Hexanoyl-ACP + Malonyl-acyl-carrierprotein- -> CO2 + 3-oxooctanoyl-acp + ACP  (cytosol)

15. (3R)-3-Hydroxyoctanoyl-[acyl-carrier-protein]:NADP+ oxidoreductase (rxn05341), EC 1.1.1.100, 2.3.1.85, 2.3.1.86
   NADPH + H+ + 3-oxooctanoyl-acp -> NADP + (R)-3-Hydroxyoctanoyl-[acyl-carrier protein]  (cytosol)

16. Oleoyl-[acyl-carrier-protein] hydrolase (rxn06251), EC 3.1.2.14
   H2O + Octadecenoyl-ACP -> H+ + Oleate + ACP  (cytosol)

17. Dodecanoyl-[acyl-carrier-protein] hydrolase (rxn06556), EC 3.1.2.21, 3.1.2.14
   H2O + Dodecanoyl-ACP -> H+ + ddca + ACP  (cytosol)

18. 3oxoacyl-acp reductase (c18:0) (rxn07577), EC 1.1.1.100
   NADPH + H+ + 3-Oxostearoyl-[acp] -> NADP + 3-Hydroxystearoyl-[acp]  (cytosol)

19. fatty-acyl-ACP hydrolase (rxn08433), EC 3.1.2.14, 3.1.2.-
   H2O + Decanoyl-ACP -> H+ + Decanoate + ACP  (cytosol)

20. fatty-acyl-ACP hydrolase (rxn08438), EC 3.1.2.14, 3.1.2.-
   H2O + Octanoyl-ACP -> H+ + octanoate + ACP  (cytosol)

21. fatty-acyl-ACP hydrolase (rxn09456), EC 3.1.2.14
   H2O + Octadecanoyl-ACP -> H+ + ocdca + ACP  (cytosol)